Target: BYSL
Organism: Homo sapiens
Evidence: text mining, prediction, high-throughput screens or automatic expansion of pathway diagrams; not curated as such by hand
Identifier: Q13895
Protein name: Bystin

Text-mined or predicted regulation:
1. Transcription factors without a cited paper, each regulates transcription of BYSL: CTCF, EGR1, ETS1 [PAZAR, DoRothEA confidence D]; E2F4 [ARACNe-GTEx, PAZAR, DoRothEA confidence D]; HNF4A [JASPAR, PAZAR, DoRothEA confidence C]; SP2 [ReMap, DoRothEA confidence D]